A KEGG organism pathway
Organism: Sphaerospermopsis torques-reginae (Prokaryotes > Bacteria > Cyanobacteriota > Sphaerospermopsis)
The steps and any description are KEGG's general ones. This genome's genes are matched to them by orthology.
Only part of this genome's gene assignments is listed here.

Reactions:
dTDP-glucose => dTDP-4-oxo-6-deoxy-D-glucose. dTDP-glucose <=> dTDP-4-oxo-6-deoxy-D-glucose + H2O (R06513, EC 4.2.1.46). Catalysed by dTDP-glucose 4,6-dehydratase: rfbB (K2F26_07955).

Name of this pathway: Biosynthesis of vancomycin group antibiotics - Sphaerospermopsis torques-reginae
KEGG pathway stoq01055
Class: Metabolism > Metabolism of terpenoids and polyketides
